Pathway: Aminoacyl-tRNA biosynthesis - Candidatus Rickettsia kotlanii
KEGG pathway rkt00970
Organism: Candidatus Rickettsia kotlanii (Prokaryotes > Bacteria > Alphaproteobacteria > Rickettsia)
The steps and any description are KEGG's general ones. This genome's genes are matched to them by orthology.
Only part of this genome's gene assignments is listed here.
Class: Genetic Information Processing > Translation

[Reactions]
* L-Tyrosine => L-Tyrosyl-tRNA(Tyr). ATP + L-Tyrosine + tRNA(Tyr) <=> AMP + Diphosphate + L-Tyrosyl-tRNA(Tyr) (R02918, EC 6.1.1.1). Catalysed by tyrosyl-tRNA synthetase: tyrS (FLA4_11690).
* L-Alanine => L-Alanyl-tRNA. ATP + L-Alanine + tRNA(Ala) <=> AMP + Diphosphate + L-Alanyl-tRNA (R03038, EC 6.1.1.7). Catalysed by alanyl-tRNA synthetase: alaS (FLA4_03670).
* L-Arginine => L-Arginyl-tRNA(Arg). ATP + L-Arginine + tRNA(Arg) <=> AMP + Diphosphate + L-Arginyl-tRNA(Arg) (R03646, EC 6.1.1.19). Catalysed by arginyl-tRNA synthetase: argS (FLA4_05070).
* L-Asparaginyl-tRNA(Asn) => L-Aspartyl-tRNA(Asn). L-Asparaginyl-tRNA(Asn) + L-Glutamate + Orthophosphate + ADP <=> L-Aspartyl-tRNA(Asn) + L-Glutamine + ATP + H2O (R04212, EC 6.3.5.6). Catalysed by aspartyl-tRNA(Asn)/glutamyl-tRNA(Gln) amidotransferase subunit A: gatA (FLA4_06060); aspartyl-tRNA(Asn)/glutamyl-tRNA(Gln) amidotransferase subunit B: gatB (FLA4_06050); aspartyl-tRNA(Asn)/glutamyl-tRNA(Gln) amidotransferase subunit C: gatC (FLA4_06070).
* L-Cysteine => L-Cysteinyl-tRNA(Cys). ATP + L-Cysteine + tRNA(Cys) <=> AMP + Diphosphate + L-Cysteinyl-tRNA(Cys) (R03650, EC 6.1.1.16). Catalysed by cysteinyl-tRNA synthetase: cysS (FLA4_05240).
* Glutaminyl-tRNA => L-Glutamyl-tRNA(Gln). Glutaminyl-tRNA + L-Glutamate + Orthophosphate + ADP <=> L-Glutamyl-tRNA(Gln) + L-Glutamine + ATP + H2O (R03905, EC 6.3.5.7). Catalysed by aspartyl-tRNA(Asn)/glutamyl-tRNA(Gln) amidotransferase subunit A: gatA; aspartyl-tRNA(Asn)/glutamyl-tRNA(Gln) amidotransferase subunit B: gatB; aspartyl-tRNA(Asn)/glutamyl-tRNA(Gln) amidotransferase subunit C: gatC.
* Glycine => Glycyl-tRNA(Gly). ATP + Glycine + tRNA(Gly) <=> AMP + Diphosphate + Glycyl-tRNA(Gly) (R03654, EC 6.1.1.14). Catalysed by glycyl-tRNA synthetase alpha chain: glyQ (FLA4_03580); glycyl-tRNA synthetase beta chain: glyS (FLA4_03570).
* L-Histidine => L-Histidyl-tRNA(His). ATP + L-Histidine + tRNA(His) <=> AMP + Diphosphate + L-Histidyl-tRNA(His) (R03655, EC 6.1.1.21). Catalysed by histidyl-tRNA synthetase: hisS (FLA4_08140).
* L-Isoleucine => L-Isoleucyl-tRNA(Ile). ATP + L-Isoleucine + tRNA(Ile) <=> AMP + Diphosphate + L-Isoleucyl-tRNA(Ile) (R03656, EC 6.1.1.5). Catalysed by isoleucyl-tRNA synthetase: ileS (FLA4_00310).
* L-Leucine => L-Leucyl-tRNA. ATP + L-Leucine + tRNA(Leu) <=> AMP + Diphosphate + L-Leucyl-tRNA (R03657, EC 6.1.1.4). Catalysed by leucyl-tRNA synthetase: leuS (FLA4_09790).
* L-Lysine => L-Lysyl-tRNA. ATP + L-Lysine + tRNA(Lys) <=> AMP + Diphosphate + L-Lysyl-tRNA (R03658, EC 6.1.1.6). Catalysed by lysyl-tRNA synthetase, class I: lysS (FLA4_09030).
* L-Methionine => L-Methionyl-tRNA. ATP + L-Methionine + tRNA(Met) <=> AMP + Diphosphate + L-Methionyl-tRNA (R03659, EC 6.1.1.10). Catalysed by methionyl-tRNA synthetase: metG (FLA4_01200).
* L-Methionyl-tRNA + 10-Formyltetrahydrofolate <=> Tetrahydrofolate + N-Formylmethionyl-tRNA (R03940, EC 2.1.2.9). Catalysed by methionyl-tRNA formyltransferase: fmt (FLA4_06880).
* L-Phenylalanine => L-Phenylalanyl-tRNA(Phe). ATP + L-Phenylalanine + tRNA(Phe) <=> AMP + Diphosphate + L-Phenylalanyl-tRNA(Phe) (R03660, EC 6.1.1.20). Catalysed by phenylalanyl-tRNA synthetase alpha chain: pheS (FLA4_09740); phenylalanyl-tRNA synthetase beta chain: pheT (FLA4_09750).
* L-Proline => L-Prolyl-tRNA(Pro). ATP + L-Proline + tRNA(Pro) <=> AMP + Diphosphate + L-Prolyl-tRNA(Pro) (R03661, EC 6.1.1.15). Catalysed by prolyl-tRNA synthetase: proS (FLA4_09200).
* L-Serine => L-Seryl-tRNA(Ser). ATP + L-Serine + tRNA(Ser) <=> AMP + Diphosphate + L-Seryl-tRNA(Ser) (R03662, EC 6.1.1.11). Catalysed by seryl-tRNA synthetase: serS (FLA4_02620).
* L-Threonine => L-Threonyl-tRNA(Thr). ATP + L-Threonine + tRNA(Thr) <=> AMP + Diphosphate + L-Threonyl-tRNA(Thr) (R03663, EC 6.1.1.3). Catalysed by threonyl-tRNA synthetase: thrS (FLA4_07060).
* L-Tryptophan => L-Tryptophanyl-tRNA(Trp). ATP + L-Tryptophan + tRNA(Trp) <=> AMP + Diphosphate + L-Tryptophanyl-tRNA(Trp) (R03664, EC 6.1.1.2). Catalysed by tryptophanyl-tRNA synthetase: trpS (FLA4_11150).
* L-Valine => L-Valyl-tRNA(Val). ATP + L-Valine + tRNA(Val) <=> AMP + Diphosphate + L-Valyl-tRNA(Val) (R03665, EC 6.1.1.9). Catalysed by valyl-tRNA synthetase: valS (FLA4_01260).
* L-Aspartate => L-Aspartyl-tRNA(Asp). tRNA(Asp) + L-Aspartate + ATP <=> L-Aspartyl-tRNA(Asp) + Diphosphate + AMP (R05577, EC 6.1.1.12). Catalysed by aspartyl-tRNA synthetase: aspS (FLA4_05970).
* L-Glutamate => L-Glutamyl-tRNA(Glu). tRNA(Glu) + L-Glutamate + ATP <=> L-Glutamyl-tRNA(Glu) + Diphosphate + AMP (R05578, EC 6.1.1.17). Catalysed by glutamyl-tRNA synthetase: gltX2 (FLA4_00390), gltX1 (FLA4_08430).
* L-Serine => L-Seryl-tRNA(Sec). ATP + L-Serine + tRNA(Sec) <=> AMP + Diphosphate + L-Seryl-tRNA(Sec) (R08218, EC 6.1.1.11). Catalysed by seryl-tRNA synthetase: serS.
